NADH dehydrogenase in Thermostichus lividus PCC 6715

Genome GCF_002754935.1 (Cyanobacteriota); 10 of 15 orthologous groups present.

- NuoD, NADH:ubiquinone oxidoreductase 49 kD subunit (chain D) (COG0649; EC 7.1.1.2): BRW62_RS01900 (WP_099797981.1, 394 aa)
  a ubiquinone + NADH + 5 H(+)(in) = a ubiquinol + NAD(+) + 4 H(+)(out)
- NuoK, NADH:ubiquinone oxidoreductase subunit 11 or 4L (chain K) (COG0713; EC 7.1.1.2): BRW62_RS10070 (WP_099799314.1, 101 aa)
  a ubiquinone + NADH + 5 H(+)(in) = a ubiquinol + NAD(+) + 4 H(+)(out)
- NuoA, NADH:ubiquinone oxidoreductase subunit 3 (chain A) (COG0838; EC 7.1.1.2): BRW62_RS11615 (WP_099799555.1, 120 aa)
  a ubiquinone + NADH + 5 H(+)(in) = a ubiquinol + NAD(+) + 4 H(+)(out)
- NuoJ, NADH:ubiquinone oxidoreductase subunit 6 (chain J) (COG0839; EC 7.1.1.2): BRW62_RS10075 (WP_099799315.1, 200 aa)
  a ubiquinone + NADH + 5 H(+)(in) = a ubiquinol + NAD(+) + 4 H(+)(out)
- NuoC, NADH:ubiquinone oxidoreductase 27 kD subunit (chain C) (COG0852; EC 7.1.1.2): BRW62_RS11610 (WP_099799554.1, 160 aa)
  a ubiquinone + NADH + 5 H(+)(in) = a ubiquinol + NAD(+) + 4 H(+)(out)
- NuoH, NADH:ubiquinone oxidoreductase subunit 1 (chain H) (COG1005; EC 7.1.1.2): BRW62_RS10085 (WP_099799317.1, 372 aa)
  a ubiquinone + NADH + 5 H(+)(in) = a ubiquinol + NAD(+) + 4 H(+)(out)
- NuoN, NADH:ubiquinone oxidoreductase subunit 2 (chain N) (COG1007; EC 7.1.1.2): BRW62_RS04815 (WP_099798507.1, 512 aa)
  a ubiquinone + NADH + 5 H(+)(in) = a ubiquinol + NAD(+) + 4 H(+)(out)
- NuoM, NADH:ubiquinone oxidoreductase subunit 4 (chain M) (COG1008; EC 7.1.1.2): BRW62_RS04830 (WP_099798509.1, 526 aa), BRW62_RS09685 (WP_099799258.1, 498 aa), BRW62_RS09920 (WP_099799296.1, 499 aa), BRW62_RS12595 (WP_099799696.1, 533 aa)
  a ubiquinone + NADH + 5 H(+)(in) = a ubiquinol + NAD(+) + 4 H(+)(out)
- NuoL, Membrane H+-translocase/NADH:ubiquinone oxidoreductase subunit 5 (chain L)/Multisubunit Na+/H+ antiporter, MnhA subunit (COG1009; EC 7.1.1.2): BRW62_RS09680 (WP_099799257.1, 609 aa), BRW62_RS09925 (WP_227517359.1, 570 aa)
  a ubiquinone + NADH + 5 H(+)(in) = a ubiquinol + NAD(+) + 4 H(+)(out)
- NuoI, Formate hydrogenlyase subunit 6/NADH:ubiquinone oxidoreductase 23 kD subunit (chain I) (COG1143; EC 7.1.1.2): BRW62_RS06670 (WP_099798796.1, 134 aa), BRW62_RS10080 (WP_099799316.1, 194 aa), BRW62_RS10875 (WP_099799934.1, 74 aa)
  a ubiquinone + NADH + 5 H(+)(in) = a ubiquinol + NAD(+) + 4 H(+)(out)
Not found in this genome: NuoB (COG0377), NuoG (COG1034), NuoF (COG1894), NuoE (COG1905), NDUFA12 (COG3761)
